# Glycerolipid metabolism - Enterobacter pseudoroggenkampii
KEGG pathway epu00561
Organism: Enterobacter pseudoroggenkampii (Prokaryotes > Bacteria > Enterobacteria > Enterobacter)
The steps and any description are KEGG's general ones. This genome's genes are matched to them by orthology.
Class: Metabolism > Lipid metabolism

Reactions:
* sn-Glycerol 3-phosphate => 1-Acyl-sn-glycerol 3-phosphate. sn-Glycerol 3-phosphate + Acyl-CoA <=> 1-Acyl-sn-glycerol 3-phosphate + CoA (R00851, EC 2.3.1.15). Catalysed by glycerol-3-phosphate O-acyltransferase: plsB (QVH39_01465).
* 1-Acyl-sn-glycerol 3-phosphate => Phosphatidate. Phosphatidate + CoA <=> 1-Acyl-sn-glycerol 3-phosphate + Acyl-CoA (R02241, EC 2.3.1.51). Catalysed by 1-acyl-sn-glycerol-3-phosphate acyltransferase: plsC (QVH39_19610).
* Glycerol => sn-Glycerol 3-phosphate. ATP + Glycerol <=> ADP + sn-Glycerol 3-phosphate (R00847, EC 2.7.1.30). Catalysed by glycerol kinase: glpK (QVH39_22690).
* Acyl phosphate + sn-Glycerol 3-phosphate => 1-Acyl-sn-glycerol 3-phosphate. Acyl phosphate + sn-Glycerol 3-phosphate <=> 1-Acyl-sn-glycerol 3-phosphate + Orthophosphate (R12241, EC 2.3.1.275). Catalysed by acyl phosphate:glycerol-3-phosphate acyltransferase: plsY (QVH39_19770).
* 1,2-Diacyl-sn-glycerol => Phosphatidate. ATP + 1,2-Diacyl-sn-glycerol <=> ADP + Phosphatidate (R02240, EC 2.7.1.107). Catalysed by diacylglycerol kinase (ATP): QVH39_01470.
* Glycerol <=> Glycerone. Glycerol + NAD+ <=> Glycerone + NADH + H+ (R01034, EC 1.1.1.6). Catalysed by glycerol dehydrogenase: QVH39_22610.
* D-Glyceraldehyde <=> D-Glycerate. D-Glyceraldehyde + NAD+ + H2O <=> D-Glycerate + NADH + H+ (R01752, EC 1.2.1.3). Catalysed by aldehyde dehydrogenase (NAD+): QVH39_02780.
* D-Glycerate => 2-Phospho-D-glycerate. D-Glycerate + ATP <=> 2-Phospho-D-glycerate + ADP (R08572, EC 2.7.1.165). Catalysed by glycerate 2-kinase: QVH39_18630.
* Acyl-[acyl-carrier protein] => Acyl phosphate. Acyl-[acyl-carrier protein] + Orthophosphate <=> Acyl phosphate + Acyl-carrier protein (R12240, EC 2.3.1.274). Catalysed by phosphate acyltransferase: plsX (QVH39_08700).

Other genes on the map:
* QVH39_20730: dihydroxyacetone kinase subunit DhaK
